Organism: Chromochloris zofingiensis
Source: CzofingiensisCyc enzyme list, placed on PMN pathways by enzyme name (computationally predicted pathway/genome database)

Reaction steps:
1. oleoyl-CoA + H2O => H+ + oleate + coenzyme A (EC 3.1.2.2)
   no enzyme is linked to this step in the database
2. oleate + dioxygen + a reduced [NADPH-hemoprotein reductase] => 18-hydroxyoleate + an oxidized [NADPH-hemoprotein reductase] + H2O (EC 1.14.14.80)
   no enzyme is linked to this step in the database
3. 18-hydroxyoleate + NADP+ => 18-oxo-oleate + NADPH + H+ (EC 1.1.1)
   no enzyme is linked to this step in the database
4. 18-oxo-oleate + NADP+ + H2O => α,ω-9Z-octadecenedioate + NADPH + 2 H+ (EC 1.2.1)
   no enzyme is linked to this step in the database
5. a hydroperoxy-fatty-acyl-[lipid] + oleate => 9,10-epoxystearate + a hydroxy-fatty-acyl-[lipid] (EC 1.11.2.3)
   no enzyme is linked to this step in the database
   follows step 1
6. 9,10-epoxystearate + dioxygen + a reduced [NADPH-hemoprotein reductase] => 9,10-epoxy-18-hydroxystearate + H2O + an oxidized [NADPH-hemoprotein reductase] (EC 1.14.14.80)
   no enzyme is linked to this step in the database
7. a hydroperoxy-fatty-acyl-[lipid] + 18-hydroxyoleate => 9,10-epoxy-18-hydroxystearate + a hydroxy-fatty-acyl-[lipid] (EC 1.11.2.3)
   no enzyme is linked to this step in the database
   follows step 2
8. 9,10-epoxy-18-hydroxystearate + H2O => 9,10,18-trihydroxystearate (EC 3.3.2)
   no enzyme is linked to this step in the database
   follows step 6
9. 9,10-epoxystearate + H2O => (9R,10S)-dihydroxystearate (EC 3.3.2)
   no enzyme is linked to this step in the database
   follows step 5
10. (9R,10S)-dihydroxystearate + dioxygen + a reduced [NADPH-hemoprotein reductase] => 9,10,18-trihydroxystearate + H2O + an oxidized [NADPH-hemoprotein reductase] (EC 1.14.14.80)
   no enzyme is linked to this step in the database
11. palmitoyl-CoA + H2O => H+ + palmitate + coenzyme A (EC 3.1.2.2)
   enzyme: palmitoyl-CoA thioesterase, encoded by Cz08g22160, Cz02g17230, Cz02g31190, Cz02g38260, Cz02g31180, Cz19g05070, Cz18g09250, Cz04g07130
12. palmitate + dioxygen + a reduced [NADPH-hemoprotein reductase] => 16-hydroxypalmitate + an oxidized [NADPH-hemoprotein reductase] + H2O (EC 1.14.14.80)
   no enzyme is linked to this step in the database
13. 16-hydroxypalmitate + NADP+ => H+ + 16-oxo-palmitate + NADPH (EC 1.1.1)
   no enzyme is linked to this step in the database
14. 16-oxo-palmitate + NADP+ + H2O => 2 H+ + hexadecanedioate + NADPH (EC 1.2.1)
   no enzyme is linked to this step in the database
15. 16-hydroxypalmitate + coenzyme A + ATP => 16-hydroxypalmitoyl-CoA + diphosphate + AMP (EC 6.2.1.3)
   no enzyme is linked to this step in the database
   follows step 12
16. 16-hydroxypalmitoyl-CoA + NADPH + dioxygen + H+ => 10,16-dihydroxypalmitoyl-CoA + NADP+ + H2O (EC 1.14.13)
   no enzyme is linked to this step in the database

Genes (8): Cz08g22160, Cz02g17230, Cz02g31190, Cz02g38260, Cz02g31180, Cz19g05070, Cz18g09250, Cz04g07130

The pathway described above is: cutin biosynthesis

Identifier: PWY-321
Synonyms: cutin monomer biosynthesis
Pathway class: Epidermal Structures; Fatty Acid and Lipid Biosynthesis
Evidence in the reference record: experimental
References: PMID 18440267, 11493698, 17868380, 16404574

Summary (from the reference record of this pathway):
Above-ground epidermal surfaces of vascular plants are covered by a lipophilic layer known as the cuticle. The cuticle functions as a barrier to control the movement of gas, water and solute, as well as plant pathogens. Plant cuticles are composed of cutin and cuticular wax. Cutin is a polymer comprised of cutin monomers that are attached to each other by an ester linkage. Cutin monomers include C16 and C18 fatty acids and their derivatives, and glycerol. Among the fatty acid derivatives, ω-hydroxy-, polyhydroxy-, and epoxy-fatty acids are typical cutin monomers. α,ω-dicarboxylic acids are signatures of suberin (see suberin monomers biosynthesis), and are generally found in trace level in cutin. However, they count for more than 50% of cutin monomers in Arabidopsis. Among the enzymes characterized for the pathway, the Arabidopsis CYP86A8 and CYP94C1 both catalyze ω:-hydroxylation of fatty acids. However they displayed distinct substrate specificities. While, CYP86A8 was capable hydroxylate palmitate and stearate, but not expoxy fatty acids[PMID 11493698], CYP94C1 more effectively metabolized the latter[PMID 17868380]. A CYP P450 activity detected in soybean also had preference towards fatty acid epoxides.
